Organism: Sphagnum fallax
Source: SfallaxCyc enzyme list, placed on PMN pathways by enzyme name (computationally predicted pathway/genome database)

Reactions in order:
1. acetyl-CoA + L-glutamate => N-acetyl-L-glutamate + coenzyme A + H+ (EC 2.3.1.1)
   enzyme: N-acetylglutamate synthase, encoded by Sphfalx10G102800, Sphfalx11G010400, Sphfalx04G096100
2. N-acetyl-L-glutamate + ATP => N-acetylglutamyl-phosphate + ADP (EC 2.7.2.8)
   enzyme: acetylglutamate kinase, encoded by Sphfalx06G059100
   follows step 5
3. H+ + N-acetylglutamyl-phosphate + NADPH => N-acetyl-L-glutamate 5-semialdehyde + NADP+ + phosphate (EC 1.2.1.38)
   enzyme: N-acetylglutamylphosphate reductase, encoded by Sphfalx03G031900
4. L-glutamate + N-acetyl-L-glutamate 5-semialdehyde <=> N-acetyl-L-ornithine + 2-oxoglutarate (EC 2.6.1.11)
   enzyme: N-acetylornithine aminotransferase, encoded by Sphfalx04G075700
5. L-glutamate + N-acetyl-L-ornithine => N-acetyl-L-glutamate + L-ornithine (EC 2.3.1.35)
   enzyme: acetylornithine acetyltransferase, encoded by Sphfalx10G102800
6. 2 ATP + L-glutamine + hydrogen carbonate + H2O => L-glutamate + carbamoyl phosphate + 2 ADP + phosphate + 2 H+ (EC 6.3.5.5)
   enzyme: carbamoyl phosphate synthetase, encoded by Sphfalx16G044800, Sphfalx09G059800, Sphfalx17G052700
7. L-ornithine + carbamoyl phosphate <=> H+ + L-citrulline + phosphate (EC 2.1.3.3)
   enzyme: ornithine carbamoyltransferase, encoded by Sphfalx05G105200, Sphfalx08G007400
   follows step 5
8. L-aspartate + L-citrulline + ATP => H+ + L-arginino-succinate + diphosphate + AMP (EC 6.3.4.5)
   enzyme: argininosuccinate synthase, encoded by Sphfalx10G027200
9. L-arginino-succinate => L-arginine + fumarate (EC 4.3.2.1)
   enzyme: argininosuccinate lyase, encoded by Sphfalx01G011600

Genes (13): Sphfalx10G102800, Sphfalx11G010400, Sphfalx04G096100, Sphfalx06G059100, Sphfalx03G031900, Sphfalx04G075700, Sphfalx16G044800, Sphfalx09G059800, Sphfalx17G052700, Sphfalx05G105200, Sphfalx08G007400, Sphfalx10G027200, Sphfalx01G011600

This is the pathway L-arginine biosynthesis II (acetyl cycle)

Identifier: ARGSYNBSUB-PWY
Pathway class: L-arginine Biosynthesis
Linked pathways: L-glutamate -> L-glutamate Biosynthesis
Evidence in the reference record: computational

Summary (from the reference record of this pathway):
In bacteria, fungi and plants, arginine is synthesized from ornithine. Ornithine can be formed either from the liner pathway (arginine biosynthesis I (via L-ornithine)), or from the cyclic pathway (depicted here). In the linear pathway, acetylornithine deacetylase (NAOD) is required for releasing ornithine from acetylornithine. NAOD activity has not been reported in plants. In the cyclic pathway, acetylornithine:N-acetylglutamate actyltransferase is required for releasing ornithine from acetylornithine. Arabidopsis homologs have been identified for catalyzing each of the steps in arginine biosynthesis. Yet, none has been demonstrated with enzyme activity experimentally.
